Lipoprotein biosynthesis (diacylglyceryl transfer) in Microterricola gilva

Class: Protein modification. Proteins placed by automatic annotation (unreviewed entries).

Member: phosphatidylglycerol--prolipoprotein diacylglyceryl transferase (EC 2.5.1.145). Genes: lgt (EV379_1370, A0A4Q8ALV0)
  L-cysteinyl-[prolipoprotein] + a 1,2-diacyl-sn-glycero-3-phospho-(1'-sn-glycerol) = an S-1,2-diacyl-sn-glyceryl-L-cysteinyl-[prolipoprotein] + sn-glycerol 1-phosphate + H(+) [RHEA:56712]
